Acetyl-CoA biosynthesis in Rosistilla ulvae

Class: Metabolic intermediate biosynthesis. Proteins placed by automatic annotation (unreviewed entries).

Sub-pathway: acetyl-CoA from acetate
Step 1 of 2: acetate kinase (EC 2.7.2.1). Genes: ackA (EC9_36710, A0A517M3L9)
  acetate + ATP = acetyl phosphate + ADP [RHEA:11352]
